GDP-alpha-D-mannose biosynthesis in Astatotilapia calliptera

Class: Nucleotide-sugar biosynthesis. Proteins placed by automatic annotation (unreviewed entries).

Sub-pathway: alpha-D-mannose 1-phosphate from D-fructose 6-phosphate
Step 1 of 2: mannose-6-phosphate isomerase (EC 5.3.1.8). Genes: MPI (A0A3P8R1M5)
  D-mannose 6-phosphate = D-fructose 6-phosphate [RHEA:12356]
Step 2 of 2: phosphomannomutase (EC 5.4.2.8). Genes: PMM2 (A0A3P8NR03), PMM1 (A0A3P8PX89)
  alpha-D-mannose 1-phosphate = D-mannose 6-phosphate [RHEA:11140]

Not placed at a step:
Other members. Genes: GMPPB (A0A3P8PE91)
